Cyanoamino acid metabolism - Cylindrospermopsis curvispora
KEGG pathway ccur00460
Organism: Cylindrospermopsis curvispora (Prokaryotes > Bacteria > Cyanobacteriota > Raphidiopsis)
The steps and any description are KEGG's general ones. This genome's genes are matched to them by orthology.
Class: Metabolism > Metabolism of other amino acids

## Reactions
L-Asparagine => L-Aspartate. L-Asparagine + H2O <=> L-Aspartate + Ammonia (R00485, EC 3.5.1.1). Catalysed by L-asparaginase: IAR63_09075; L-asparaginase / beta-aspartyl-peptidase: IAR63_00705.
Glycine <=> L-Serine. 5,10-Methylenetetrahydrofolate + Glycine + H2O <=> Tetrahydrofolate + L-Serine (R00945, EC 2.1.2.1). Catalysed by glycine hydroxymethyltransferase: IAR63_05350.

## Compounds on the reference map, across all species
Ammonia; Glycine; L-Aspartate; L-Serine; L-Phenylalanine; L-Tyrosine; L-Cysteine; L-Asparagine; L-Valine; Glutamate; L-Isoleucine; Formamide; Mandelonitrile; Prunasin; Hydrogen cyanide; Alanine; Linamarin; 3-Cyano-L-alanine; Acetone cyanohydrin; N-Hydroxy-L-tyrosine; (E)-2-Methylpropanal oxime; (S)-4-Hydroxymandelonitrile; (E)-4-Hydroxyphenylacetaldoxime; Dhurrin; 3-Aminopropiononitrile; gamma-Glutamyl-beta-cyanoalanine; alpha-Aminopropiononitrile; gamma-Amino-gamma-cyanobutanoate; gamma-Glutamyl-beta-aminopropiononitrile; Amygdalin; Lotaustralin; N,N-Dihydroxy-L-tyrosine; Phenylacetonitrile; (Z)-Phenylacetaldehyde oxime; (2R)-2-Hydroxy-2-methylbutanenitrile; (E)-2-Methylbutanal oxime; N-Hydroxy-L-phenylalanine; (E)-Phenylacetaldoxime; N,N-Dihydroxy-L-phenylalanine; N-Hydroxy-L-isoleucine; N,N-Dihydroxy-L-isoleucine; (Z)-2-Methylbutanal oxime; N-Hydroxy-L-valine; N,N-Dihydroxy-L-valine; (Z)-2-Methylpropanal oxime

## Related pathways
Alanine, aspartate and glutamate metabolism; Glycine, serine and threonine metabolism; Cysteine and methionine metabolism; Valine, leucine and isoleucine biosynthesis; Tyrosine metabolism; Phenylalanine metabolism; beta-Alanine metabolism; Selenocompound metabolism; D-Amino acid metabolism; Glutathione metabolism; Nitrogen metabolism
